Carbohydrates and related molecules in Ornithinibacillus contaminans DSM 22953
Subsystem of EMBL GEMs Ornithinibacillus contaminans DSM 22953, a genome-scale metabolic model of Ornithinibacillus contaminans DSM 22953. It holds 9 reactions and 9 genes.
The model file names no subsystems; reactions are grouped by the subsystem or pathway that their identifiers have in BiGG, VMH, KEGG or MetaCyc, so a group may be only a fragment of its pathway.

1. Aldehyde dehydrogenase  propanal  NAD
   H2O + NAD+ + Propanal => 2 H+ + NADH + Propionate (n-C3:0)  (cytosol)
   Genes: WP_047980382.1

2. Arabinose reductase, EC 1.1.1.2, 1.1.1.21
   L-Arabinose + H+ + NADPH <=> NADP+ + L Arabinitol  (cytosol)
   Genes: WP_047980266.1 or WP_047980982.1

3. FORAMD, EC 3.5.1.49
   H2O + Formamide => Formate + Ammonium  (cytosol)

4. Glyoxalate carboligase, EC 4.1.1.47
   2 Glyoxylate + H+ => CO2 + 2 Hydroxy 3 oxopropanoate  (cytosol)

5. 2 hydroxy 3 oxopropionate reductase  NAD, EC 1.1.1, 1.1.1.60
   (R)-Glycerate + NAD+ <=> H+ + NADH + 2 Hydroxy 3 oxopropanoate  (cytosol)
   Genes: WP_047981010.1

6. Methyl cis aconitase
   2-Methylcitrate <=> Methylisocitrate  (cytosol)

7. Maltodextrin glucosidase  dextrin
   2 H2O + Dextrin => 2 D-Glucose  (cytosol)
   Genes: WP_047982712.1

8. Salicin 6 phosphate glucohydrolase, EC 3.2.1.86
   H2O + Salicin 6-phosphate => D-Glucose 6-phosphate + 2 Hydroxymethyl phenol  (cytosol)
   Genes: WP_047982655.1

9. Succinate dehydrogenase
   FADH2 [cytosol] + 2 H+ [extracellular space] + Menaquinone 7 [cytosol] => FAD [cytosol] + 2 H+ [cytosol] + Menaquinol 7 [cytosol]
   Genes: WP_047981661.1 and WP_047981662.1 and WP_047981663.1

Genes: WP_047980382.1, WP_047980266.1, WP_047980982.1, WP_047981010.1, WP_047982712.1, WP_047982655.1, WP_047981661.1, WP_047981662.1, WP_047981663.1